Minicystis-rosea (paromita98/RECONSTRUCTION-OF-GENOME-SCALE-METABOLIC-MODEL): mycobacterial sulfolipid biosynthesis
Organism: Minicystis rosea
6 reactions and 5 genes.

1. Dodecanoyl-[acyl-carrier-protein] hydrolase (rxn06556_c0), EC 3.1.2.21
   H2O + Dodecanoyl-ACP => H+ + ACP + ddca  (cytosol)
   Genes: NZ_CP016211_1_2309254_2307209 or NZ_CP016211_1_4736361_4734124 or NZ_CP016211_1_5119726_5121930 or NZ_CP016211_1_5125871_5124018 or NZ_CP016211_1_5372550_5370310

2. fatty-acyl-ACP hydrolase (rxn08433_c0), EC 3.1.2.14
   H2O + Decanoyl-ACP => H+ + ACP + Decanoate  (cytosol)

3. fatty-acyl-ACP hydrolase (rxn08434_c0), EC 3.1.2.14
   H2O + Myristoyl-ACP => H+ + ACP + Myristic acid  (cytosol)

4. fatty-acyl-ACP hydrolase (rxn08438_c0), EC 3.1.2.14
   H2O + Octanoyl-ACP => H+ + ACP + octanoate  (cytosol)

5. fatty-acyl-ACP hydrolase (rxn09456_c0), EC 3.1.2.14
   H2O + Octadecanoyl-ACP => H+ + ACP + ocdca  (cytosol)

6. RXN-9548 (rxn34724_c0), EC 3.1.2.14
   H2O + Stearoyl-[acyl-carrier protein] => H+ + ACP + ocdca  (cytosol)